Organism: Gallus gallus

Inferred computationally, by protein orthology, from the curated human pathway; names of forms and residue numbers follow that pathway's proteins.

Steps in order:

1. ATF6 (ATF6-alpha) translocates from the endoplasmic reticulum to the Golgi
ATF6B(1-670) {glycosylated residue at 472, glycosylated residue at 584, glycosylated residue at 643} [endoplasmic reticulum membrane] -> ATF6B(1-670) {glycosylated residue at 472, glycosylated residue at 584, glycosylated residue at 643} [Golgi membrane]
Evidence (PubMed): 12110171, 11821395, 15657421
Next: step 2

2. MBTPS1 (S1P) cleaves ATF6 (ATF6-alpha)
ATF6B(1-670) {glycosylated residue at 472, glycosylated residue at 584, glycosylated residue at 643} -> ATF6B(420-670) {glycosylated residue at 472, glycosylated residue at 584, glycosylated residue at 643} + ATF6B(1-419)
Location: Golgi membrane
Catalysed by: MBTPS1, serine-type endopeptidase activity (EC 3.4.21.-)
Evidence (PubMed): 10564271, 11163209, 15299016
Next: step 3

3. MBTPS2 (S2P) cleaves ATF6 (ATF6-alpha)
ATF6B(1-419) [Golgi membrane] -> ATF6B(380-419) [Golgi membrane] + ATF6B(1-380) [cytosol]
Catalysed by: MBTPS2 [Golgi membrane], metalloendopeptidase activity (EC 3.4.24.-)
Evidence (PubMed): 10564271, 11163209, 15299016
Next: step 4

4. ATF6 (ATF6-alpha) translocates from the cytosol to the nucleus
ATF6B(1-380) [cytosol] -> ATF6B(1-380) [nucleoplasm]
Evidence (PubMed): 10564271, 10856300

Participating genes (3): ATF6B, MBTPS1, MBTPS2

Pathway: ATF6 (ATF6-alpha) activates chaperones
Reactome R-GGA-381033; GO: ATF6-mediated unfolded protein response (GO:0036500)

Part of: Unfolded Protein Response (UPR)

Evidence (PubMed): 18436705, 25821458, 18048764, 18038217